MapMan bin: DNA damage response > nucleotide excision repair (NER) > multi-functional TFIIh complex > CAK kinase module > scaffolding subunit TFB3
Species: Oryza sativa Japonica Group
Database: MapMan bin assignment (MapMan store resource 541)
Identifier: 14.6.3.1.1
Parent bin: DNA damage response > nucleotide excision repair (NER) > multi-functional TFIIh complex > CAK kinase module

Genes assigned to this bin (2):
- LOC4350497 (uncharacterized LOC4350497)
- LOC4340268 (uncharacterized LOC4340268)
